Histidine metabolism - Paracoccus kondratievae
KEGG pathway pkd00340
Organism: Paracoccus kondratievae (Prokaryotes > Bacteria > Alphaproteobacteria > Paracoccus)
Projected from a reference pathway through KEGG orthologs, so not all of it need apply to this organism.
Class: Metabolism > Amino acid metabolism

Histidine degradation, histidine => N-formiminoglutamate => glutamate (module M00045, complete in this genome)
Step 1: L-Histidine => Urocanate. L-Histidine <=> Urocanate + Ammonia (R01168, EC 4.3.1.3). Catalysed by histidine ammonia-lyase: hutH (F8A10_09295).
Step 2: Urocanate => 4-Imidazolone-5-propanoate. 4-Imidazolone-5-propanoate <=> Urocanate + H2O (R02914, EC 4.2.1.49). Catalysed by urocanate hydratase: F8A10_09275.
Step 3: 4-Imidazolone-5-propanoate => N-Formimino-L-glutamate. 4-Imidazolone-5-propanoate + H2O <=> N-Formimino-L-glutamate (R02288, EC 3.5.2.7). Catalysed by imidazolonepropionase: F8A10_09300.
Step 4: N-Formimino-L-glutamate => N-Formyl-L-glutamate. N-Formimino-L-glutamate + H2O <=> N-Formyl-L-glutamate + Ammonia (R02286, EC 3.5.3.13). Catalysed by formimidoylglutamate deiminase: F8A10_09305.
Step 5: N-Formyl-L-glutamate => L-Glutamate. N-Formyl-L-glutamate + H2O <=> Formate + L-Glutamate (R00525, EC 3.5.1.68). Catalysed by N-formylglutamate deformylase: hutG (F8A10_09290).

Histidine biosynthesis, PRPP => histidine (module M00026, partly present)
Step 1: 5-Phospho-alpha-D-ribose 1-diphosphate <=> 1-(5-Phospho-D-ribosyl)-ATP. 1-(5-Phospho-D-ribosyl)-ATP + Diphosphate <=> ATP + 5-Phospho-alpha-D-ribose 1-diphosphate (R01071, EC 2.4.2.17). Catalysed by ATP phosphoribosyltransferase: F8A10_07355.
Step 2: 1-(5-Phospho-D-ribosyl)-ATP => Phosphoribosyl-AMP. 1-(5-Phospho-D-ribosyl)-ATP + H2O <=> Phosphoribosyl-AMP + Diphosphate (R04035, EC 3.6.1.31). Catalysed by phosphoribosyl-ATP pyrophosphohydrolase: F8A10_07175.
Step 3: Phosphoribosyl-AMP => 5-(5-Phospho-D-ribosylaminoformimino)-1-(5-phosphoribosyl)-imidazole-4-carboxamide. Phosphoribosyl-AMP + H2O <=> 5-(5-Phospho-D-ribosylaminoformimino)-1-(5-phosphoribosyl)-imidazole-4-carboxamide (R04037, EC 3.5.4.19). Catalysed by phosphoribosyl-AMP cyclohydrolase: hisI (F8A10_05255).
Step 4: 5-(5-Phospho-D-ribosylaminoformimino)-1-(5-phosphoribosyl)-imidazole-4-carboxamide <=> N-(5'-Phospho-D-1'-ribulosylformimino)-5-amino-1-(5''-phospho-D-ribosyl)-4-imidazolecarboxamide (R04640, EC 5.3.1.16). Catalysed by phosphoribosylformimino-5-aminoimidazole carboxamide ribotide isomerase: hisA (F8A10_07165).
Step 5: N-(5'-Phospho-D-1'-ribulosylformimino)-5-amino-1-(5''-phospho-D-ribosyl)-4-imidazolecarboxamide => D-erythro-1-(Imidazol-4-yl)glycerol 3-phosphate. N-(5'-Phospho-D-1'-ribulosylformimino)-5-amino-1-(5''-phospho-D-ribosyl)-4-imidazolecarboxamide + L-Glutamine <=> D-erythro-1-(Imidazol-4-yl)glycerol 3-phosphate + 1-(5'-Phosphoribosyl)-5-amino-4-imidazolecarboxamide + L-Glutamate (R04558, EC 4.3.2.10). Catalysed by imidazole glycerol-phosphate synthase subunit HisF: hisF (F8A10_07170); imidazole glycerol-phosphate synthase subunit HisH: hisH (F8A10_07155).
Step 6: D-erythro-1-(Imidazol-4-yl)glycerol 3-phosphate => 3-(Imidazol-4-yl)-2-oxopropyl phosphate. D-erythro-1-(Imidazol-4-yl)glycerol 3-phosphate <=> 3-(Imidazol-4-yl)-2-oxopropyl phosphate + H2O (R03457, EC 4.2.1.19). Catalysed by imidazoleglycerol-phosphate dehydratase: hisB (F8A10_07150).
Step 7: 3-(Imidazol-4-yl)-2-oxopropyl phosphate <=> L-Histidinol phosphate. L-Histidinol phosphate + 2-Oxoglutarate <=> 3-(Imidazol-4-yl)-2-oxopropyl phosphate + L-Glutamate (R03243, EC 2.6.1.9). Catalysed by histidinol-phosphate aminotransferase: F8A10_09490, F8A10_18815.
Step 8: L-Histidinol phosphate => L-Histidinol. Reaction R03013. No gene is listed for this step.
Step 9: L-Histidinol => L-Histidinal. L-Histidinol + NAD+ <=> L-Histidinal + NADH + H+ (R03012, EC 1.1.1.23). Catalysed by histidinol dehydrogenase: hisD (F8A10_07555).
Step 10: L-Histidinal => L-Histidine. L-Histidinal + H2O + NAD+ <=> L-Histidine + NADH + H+ (R01163, EC 1.1.1.23). Catalysed by histidinol dehydrogenase: hisD.

Further reactions
  L-Glutamate + L-Cysteine => gamma-L-Glutamyl-L-cysteine. ATP + L-Glutamate + L-Cysteine <=> ADP + Orthophosphate + gamma-L-Glutamyl-L-cysteine (R00894, EC 6.3.2.2). Catalysed by glutamate---cysteine ligase: F8A10_18520.
  Imidazole-4-acetaldehyde => Imidazole-4-acetate. Imidazole-4-acetaldehyde + NAD+ + H2O <=> Imidazole-4-acetate + NADH + H+ (R04065, EC 1.2.1.3). Catalysed by aldehyde dehydrogenase (NAD+): F8A10_05525, F8A10_07920, F8A10_11010.

Modules complete in this genome
  Histidine degradation, histidine => N-formiminoglutamate => glutamate (M00045)
